Thiamine diphosphate biosynthesis in Spiroplasma helicoides

Class: Cofactor biosynthesis. Proteins placed by automatic annotation (unreviewed entries).

Member: tRNA uracil 4-sulfurtransferase (EC 2.8.1.4). Genes: thiI (SHELI_v1c07990, A0A1B3SLD5)
  [ThiI sulfur-carrier protein]-S-sulfanyl-L-cysteine + a uridine in tRNA + 2 reduced [2Fe-2S]-[ferredoxin] + ATP + H(+) = [ThiI sulfur-carrier protein]-L-cysteine + a 4-thiouridine in tRNA + 2 oxidized [2Fe-2S]-[ferredoxin] + AMP + diphosphate [RHEA:24176]
  [ThiS sulfur-carrier protein]-C-terminal Gly-Gly-AMP + S-sulfanyl-L-cysteinyl-[cysteine desulfurase] + AH2 = [ThiS sulfur-carrier protein]-C-terminal-Gly-aminoethanethioate + L-cysteinyl-[cysteine desulfurase] + A + AMP + 2 H(+) [RHEA:43340]
